# Vitamin B6 metabolism - Neisseria arctica
KEGG pathway naw00750
Organism: Neisseria arctica (Prokaryotes > Bacteria > Betaproteobacteria > Neisseria)
The steps and any description are KEGG's general ones. This genome's genes are matched to them by orthology.
Class: Metabolism > Metabolism of cofactors and vitamins

[Pyridoxal phosphate biosynthesis, erythrose-4P => pyridoxal-P (module M00124, partly present)]
1. D-Erythrose 4-phosphate <=> 4-Phospho-D-erythronate. Reaction R01825. No gene is listed for this step.
2. 4-Phospho-D-erythronate <=> 2-Oxo-3-hydroxy-4-phosphobutanoate. Reaction R04210. No gene is listed for this step.
3. 2-Oxo-3-hydroxy-4-phosphobutanoate <=> O-Phospho-4-hydroxy-L-threonine. O-Phospho-4-hydroxy-L-threonine + 2-Oxoglutarate <=> 2-Oxo-3-hydroxy-4-phosphobutanoate + L-Glutamate (R05085, EC 2.6.1.52). Catalysed by phosphoserine aminotransferase: serC (LVJ86_01910).
4. O-Phospho-4-hydroxy-L-threonine => 2-Amino-3-oxo-4-phosphonooxybutyrate. O-Phospho-4-hydroxy-L-threonine + NAD+ <=> 2-Amino-3-oxo-4-phosphonooxybutyrate + NADH + H+ (R05681, EC 1.1.1.262). Catalysed by 4-hydroxythreonine-4-phosphate dehydrogenase: pdxA (LVJ86_00355).
5. 2-Amino-3-oxo-4-phosphonooxybutyrate => 3-Amino-2-oxopropyl phosphate. 2-Amino-3-oxo-4-phosphonooxybutyrate <=> 3-Amino-2-oxopropyl phosphate + CO2 (R07406, EC 1.1.1.262). Catalysed by 4-hydroxythreonine-4-phosphate dehydrogenase: pdxA.
6. 3-Amino-2-oxopropyl phosphate => Pyridoxine phosphate. 3-Amino-2-oxopropyl phosphate + 1-Deoxy-D-xylulose 5-phosphate <=> Pyridoxine phosphate + Orthophosphate + 2 H2O (R05838, EC 2.6.99.2). Catalysed by pyridoxine 5-phosphate synthase: pdxJ (LVJ86_06470).
7. Pyridoxine phosphate => Pyridoxal phosphate. Pyridoxine phosphate + Oxygen <=> Hydrogen peroxide + Pyridoxal phosphate (R00278, EC 1.4.3.5). Catalysed by pyridoxamine 5'-phosphate oxidase: pdxH (LVJ86_05210).

[Further reactions]
  O-Phospho-4-hydroxy-L-threonine => 4-Hydroxy-L-threonine. O-Phospho-4-hydroxy-L-threonine + H2O <=> 4-Hydroxy-L-threonine + Orthophosphate (R05086, EC 4.2.3.1). Catalysed by threonine synthase: thrC (LVJ86_07970).
  Pyridoxine <=> Pyridoxal. Pyridoxine + Oxygen <=> Pyridoxal + Hydrogen peroxide (R01711, EC 1.4.3.5). Catalysed by pyridoxamine 5'-phosphate oxidase: pdxH.
  Pyridoxamine phosphate => Pyridoxal phosphate. Pyridoxamine phosphate + H2O + Oxygen <=> Pyridoxal phosphate + Ammonia + Hydrogen peroxide (R00277, EC 1.4.3.5). Catalysed by pyridoxamine 5'-phosphate oxidase: pdxH.
  Pyridoxamine <=> Pyridoxal. Pyridoxamine + H2O + Oxygen <=> Pyridoxal + Ammonia + Hydrogen peroxide (R01710, EC 1.4.3.5). Catalysed by pyridoxamine 5'-phosphate oxidase: pdxH.
